Pathway: Lipoic acid metabolism - Alcaligenes sp. NLF5-7
KEGG pathway alcn00785
Organism: Alcaligenes sp. NLF5-7 (Prokaryotes > Bacteria > Betaproteobacteria > Alcaligenes)
Genes are placed on KEGG's reference pathway by orthology. The organism may not use every step.
Only part of this genome's gene assignments is listed here.
Class: Metabolism > Metabolism of cofactors and vitamins

Pyruvate oxidation, pyruvate => acetyl-CoA (module M00307, complete in this genome):
1. Pyruvate + Thiamin diphosphate => 2-(alpha-Hydroxyethyl)thiamine diphosphate. Pyruvate + Thiamin diphosphate <=> 2-(alpha-Hydroxyethyl)thiamine diphosphate + CO2 (R00014, EC 1.2.4.1). Catalysed by pyruvate dehydrogenase E1 component: aceE (MID00_17155).
2. 2-(alpha-Hydroxyethyl)thiamine diphosphate + Enzyme N6-(lipoyl)lysine <=> [Dihydrolipoyllysine-residue acetyltransferase] S-acetyldihydrolipoyllysine + Thiamin diphosphate (R03270, EC 1.2.4.1). Catalysed by pyruvate dehydrogenase E1 component: aceE.
3. [Dihydrolipoyllysine-residue acetyltransferase] S-acetyldihydrolipoyllysine => Acetyl-CoA + Enzyme N6-(dihydrolipoyl)lysine. Acetyl-CoA + Enzyme N6-(dihydrolipoyl)lysine <=> CoA + [Dihydrolipoyllysine-residue acetyltransferase] S-acetyldihydrolipoyllysine (R02569, EC 2.3.1.12). Catalysed by pyruvate dehydrogenase E2 component (dihydrolipoyllysine-residue acetyltransferase): aceF (MID00_17160).
- Alternative to steps 1-3: Pyruvate => Acetyl-CoA. Pyruvate + CoA + NAD+ <=> Acetyl-CoA + CO2 + NADH + H+ (R00209, EC 1.2.1.104). Catalysed by pyruvate dehydrogenase E1 component: aceE; dihydrolipoyl dehydrogenase: MID00_02505, MID00_17115, lpdA (MID00_17165); pyruvate dehydrogenase E2 component (dihydrolipoyllysine-residue acetyltransferase): aceF.
4. Enzyme N6-(dihydrolipoyl)lysine <=> Enzyme N6-(lipoyl)lysine. Enzyme N6-(dihydrolipoyl)lysine + NAD+ <=> Enzyme N6-(lipoyl)lysine + NADH + H+ (R07618, EC 1.8.1.4). Catalysed by dihydrolipoyl dehydrogenase: MID00_02505, MID00_17115, lpdA.

Lipoic acid biosynthesis, plants and bacteria, octanoyl-ACP => dihydrolipoyl-E2/H (module M00881, complete in this genome):
1. Octanoyl-[acp] => [Lipoyl-carrier protein E2]-N6-octanoyl-L-lysine. Octanoyl-[acp] + Lipoyl-carrier protein E2 <=> [Lipoyl-carrier protein E2]-N6-octanoyl-L-lysine + Acyl-carrier protein (R12427, EC 2.3.1.181). Catalysed by lipoyl(octanoyl) transferase: lipB (MID00_06790).
2. [Lipoyl-carrier protein E2]-N6-octanoyl-L-lysine => Enzyme N6-(dihydrolipoyl)lysine. [Lipoyl-carrier protein E2]-N6-octanoyl-L-lysine + [Fe-S] cluster scaffold protein carrying a [4Fe-4S]2+ cluster + 2 S-Adenosyl-L-methionine + 2 Reduced [2Fe-2S] ferredoxin + 8 H+ <=> Enzyme N6-(dihydrolipoyl)lysine + [Fe-S] cluster scaffold protein + 2 Hydrogen sulfide + 4 Fe2+ + 2 L-Methionine + 2 5'-Deoxyadenosine + 2 Oxidized [2Fe-2S] ferredoxin (R12423, EC 2.8.1.8). Catalysed by lipoyl synthase: lipA (MID00_06780).
3. From the substrate of step 1: Octanoyl-[acp] => [Glycine cleavage system H]-N6-octanoyl-L-lysine. Octanoyl-[acp] + Glycine cleavage system H <=> [Glycine cleavage system H]-N6-octanoyl-L-lysine + Acyl-carrier protein (R12428, EC 2.3.1.181). Catalysed by lipoyl(octanoyl) transferase: lipB.
4. [Glycine cleavage system H]-N6-octanoyl-L-lysine => Dihydrolipoylprotein. [Glycine cleavage system H]-N6-octanoyl-L-lysine + [Fe-S] cluster scaffold protein carrying a [4Fe-4S]2+ cluster + 2 S-Adenosyl-L-methionine + 2 Reduced [2Fe-2S] ferredoxin + 8 H+ <=> Dihydrolipoylprotein + [Fe-S] cluster scaffold protein + 2 Hydrogen sulfide + 4 Fe2+ + 2 L-Methionine + 2 5'-Deoxyadenosine + 2 Oxidized [2Fe-2S] ferredoxin (R12424, EC 2.8.1.8). Catalysed by lipoyl synthase: lipA.

Further reactions:
- Dihydrolipoylprotein <=> Lipoylprotein. Dihydrolipoylprotein + NAD+ <=> Lipoylprotein + NADH + H+ (R03815, EC 1.8.1.4). Catalysed by dihydrolipoyl dehydrogenase: MID00_02505, MID00_17115, lpdA.
- 2-Oxoglutarate + Thiamin diphosphate => 3-Carboxy-1-hydroxypropyl-ThPP. 2-Oxoglutarate + Thiamin diphosphate <=> 3-Carboxy-1-hydroxypropyl-ThPP + CO2 (R00621, EC 1.2.4.2). Catalysed by 2-oxoglutarate dehydrogenase E1 component: MID00_01845.
- 3-Carboxy-1-hydroxypropyl-ThPP + Enzyme N6-(lipoyl)lysine <=> [Dihydrolipoyllysine-residue succinyltransferase] S-succinyldihydrolipoyllysine + Thiamin diphosphate (R03316, EC 1.2.4.2). Catalysed by 2-oxoglutarate dehydrogenase E1 component: MID00_01845.
- [Dihydrolipoyllysine-residue succinyltransferase] S-glutaryldihydrolipoyllysine => Enzyme N6-(dihydrolipoyl)lysine + Glutaryl-CoA. Glutaryl-CoA + Enzyme N6-(dihydrolipoyl)lysine <=> CoA + [Dihydrolipoyllysine-residue succinyltransferase] S-glutaryldihydrolipoyllysine (R02571, EC 2.3.1.61). Catalysed by 2-oxoglutarate dehydrogenase E2 component (dihydrolipoamide succinyltransferase): odhB (MID00_01840).
- [Dihydrolipoyllysine-residue succinyltransferase] S-succinyldihydrolipoyllysine => Succinyl-CoA + Enzyme N6-(dihydrolipoyl)lysine. Succinyl-CoA + Enzyme N6-(dihydrolipoyl)lysine <=> CoA + [Dihydrolipoyllysine-residue succinyltransferase] S-succinyldihydrolipoyllysine (R02570, EC 2.3.1.61). Catalysed by 2-oxoglutarate dehydrogenase E2 component (dihydrolipoamide succinyltransferase): odhB.

Other genes on the map:
- gcvH (MID00_04570): glycine cleavage system H protein [K02437]

Modules complete in this genome:
- Pyruvate oxidation, pyruvate => acetyl-CoA (M00307)
- Lipoic acid biosynthesis, plants and bacteria, octanoyl-ACP => dihydrolipoyl-E2/H (M00881)
